Amino sugar and nucleotide sugar metabolism - Ignatzschineria rhizosphaerae
KEGG pathway ign00520
Organism: Ignatzschineria rhizosphaerae (Prokaryotes > Bacteria > other Gammaproteobacteria > Ignatzschineria)
Derived from the reference map by orthology, which does not show that the pathway is active here.
Only part of this genome's gene assignments is listed here.
Class: Metabolism > Glycan biosynthesis and metabolism

UDP-MurNAc biosynthesis, Fru-6P => UDP-MurNAc (module M00995, complete in this genome):
1) D-Fructose 6-phosphate => D-Glucosamine 6-phosphate. L-Glutamine + D-Fructose 6-phosphate <=> L-Glutamate + D-Glucosamine 6-phosphate (R00768, EC 2.6.1.16). Catalysed by glutamine---fructose-6-phosphate transaminase (isomerizing): MMG00_02775, glmS (MMG00_05720).
2) D-Glucosamine 6-phosphate <=> alpha-D-Glucosamine 1-phosphate. alpha-D-Glucosamine 1-phosphate <=> D-Glucosamine 6-phosphate (R02060, EC 5.4.2.10). Catalysed by phosphoglucosamine mutase: glmM (MMG00_03685).
3) alpha-D-Glucosamine 1-phosphate => N-Acetyl-alpha-D-glucosamine 1-phosphate. Acetyl-CoA + alpha-D-Glucosamine 1-phosphate <=> CoA + N-Acetyl-alpha-D-glucosamine 1-phosphate (R05332, EC 2.3.1.157). Catalysed by bifunctional UDP-N-acetylglucosamine pyrophosphorylase / glucosamine-1-phosphate N-acetyltransferase: glmU (MMG00_13655).
4) N-Acetyl-alpha-D-glucosamine 1-phosphate => UDP-N-acetyl-alpha-D-glucosamine. UTP + N-Acetyl-alpha-D-glucosamine 1-phosphate <=> Diphosphate + UDP-N-acetyl-alpha-D-glucosamine (R00416, EC 2.7.7.23). Catalysed by bifunctional UDP-N-acetylglucosamine pyrophosphorylase / glucosamine-1-phosphate N-acetyltransferase: glmU.
5) UDP-N-acetyl-alpha-D-glucosamine => UDP-N-acetyl-3-(1-carboxyvinyl)-D-glucosamine. Phosphoenolpyruvate + UDP-N-acetyl-alpha-D-glucosamine <=> UDP-N-acetyl-3-(1-carboxyvinyl)-D-glucosamine + Orthophosphate (R00660, EC 2.5.1.7). Catalysed by UDP-N-acetylglucosamine 1-carboxyvinyltransferase: murA (MMG00_04300).
6) UDP-N-acetyl-3-(1-carboxyvinyl)-D-glucosamine => UDP-N-acetylmuramate. UDP-N-acetylmuramate + NAD+ <=> UDP-N-acetyl-3-(1-carboxyvinyl)-D-glucosamine + NADH + H+ (R03191, EC 1.3.1.98). Catalysed by UDP-N-acetylmuramate dehydrogenase: murB (MMG00_02125). Alternatively: UDP-N-acetylmuramate + NADP+ <=> UDP-N-acetyl-3-(1-carboxyvinyl)-D-glucosamine + NADPH + H+ (R03192, EC 1.3.1.98). Catalysed by UDP-N-acetylmuramate dehydrogenase: murB.

UDP-Glc biosynthesis, Glc => UDP-Glc (module M00549, partly present):
1) alpha-D-Glucose => alpha-D-Glucose 6-phosphate. ATP + alpha-D-Glucose <=> ADP + alpha-D-Glucose 6-phosphate (R01786, EC 2.7.1.2). Catalysed by glucokinase: MMG00_08125.
2) alpha-D-Glucose 6-phosphate <=> D-Glucose 1-phosphate. D-Glucose 1-phosphate <=> alpha-D-Glucose 6-phosphate (R00959, EC 5.4.2.2). Catalysed by phosphomannomutase / phosphoglucomutase: MMG00_08430.
3) D-Glucose 1-phosphate <=> UDP-glucose. Reaction R00289.

Further reactions:
  1,6-Anhydro-N-acetyl-beta-muramate => N-Acetylmuramic acid 6-phosphate. ATP + 1,6-Anhydro-N-acetyl-beta-muramate + H2O <=> ADP + N-Acetylmuramic acid 6-phosphate (R12755, EC 2.7.1.170). Catalysed by anhydro-N-acetylmuramic acid kinase: anmK (MMG00_09265).
  D-Mannose 6-phosphate <=> D-Mannose 1-phosphate (R01818, EC 5.4.2.8). Catalysed by phosphomannomutase / phosphoglucomutase: MMG00_08430.
  UDP-N-acetyl-alpha-D-glucosamine <=> UDP-N-acetyl-D-mannosamine (R00420, EC 5.1.3.14). Catalysed by UDP-N-acetylglucosamine 2-epimerase (non-hydrolysing): wecB (MMG00_06420).
  N-Acetyl-D-glucosamine 6-phosphate => D-Glucosamine 6-phosphate. N-Acetyl-D-glucosamine 6-phosphate + H2O <=> D-Glucosamine 6-phosphate + Acetate (R02059, EC 3.5.1.25). Catalysed by N-acetylglucosamine-6-phosphate deacetylase: nagA (MMG00_02770).
  Chitobiose => N-Acetyl-D-glucosamine. Chitobiose + H2O <=> 2 N-Acetyl-D-glucosamine (R00022, EC 3.2.1.52). Catalysed by beta-N-acetylhexosaminidase: nagZ (MMG00_07425).
  N-Acetylmuramic acid 6-phosphate <=> N-Acetyl-D-glucosamine 6-phosphate. (R)-Lactate + N-Acetyl-D-glucosamine 6-phosphate <=> N-Acetylmuramic acid 6-phosphate + H2O (R08555, EC 4.2.1.126). Catalysed by N-acetylmuramic acid 6-phosphate etherase: murQ (MMG00_09270).
  D-Fructose => D-Fructose 6-phosphate. ATP + D-Fructose <=> ADP + D-Fructose 6-phosphate (R00760, EC 2.7.1.4). Catalysed by fructokinase: MMG00_06475.

Modules complete in this genome:
  UDP-GlcNAc biosynthesis, prokaryotes, Fru-6P => UDP-GlcNAc (M00909)
  UDP-MurNAc biosynthesis, Fru-6P => UDP-MurNAc (M00995)
